Tyrosine, Tryptophan, and Phenylalanine Metabolism in Aromatoleum aromaticum EbN1
Subsystem of EMBL GEMs Aromatoleum aromaticum EbN1, a genome-scale metabolic model of Aromatoleum aromaticum EbN1. It holds 25 reactions and 31 genes.
The model file names no subsystems; reactions are grouped by the subsystem or pathway that their identifiers have in BiGG, VMH, KEGG or MetaCyc, so a group may be only a fragment of its pathway.

- D-Erythrose 4-phosphate + H2O + Phosphoenolpyruvate -> 2-Dehydro-3-deoxy-D-arabino-heptonate 7-phosphate + Phosphate in the cytosol. 3-deoxy-D-arabino-heptulosonate 7-phosphate synthetase (EC 2.5.1.54), encoded by WP_011236391.1 or WP_011239232.1.
- 2-Dehydro-3-deoxy-D-arabino-heptonate 7-phosphate -> 3-Dehydroquinate + Phosphate in the cytosol. 3-dehydroquinate synthase (EC 4.2.3.4), encoded by WP_011237089.1 or WP_011237392.1.
- 3-Dehydroquinate -> 3-Dehydroshikimate + H2O in the cytosol. 3-dehydroquinate dehydratase, irreversible (EC 4.2.1.10), encoded by WP_011235987.1 or WP_011236659.1.
- 3-Dehydroshikimate + H+ + Nicotinamide adenine dinucleotide phosphate - reduced <-> Nicotinamide adenine dinucleotide phosphate + Shikimate in the cytosol. Shikimate dehydrogenase (EC 1.1.1.282), encoded by WP_041646938.1.
- ATP + Shikimate -> ADP + H+ + Shikimate 5-phosphate in the cytosol. Shikimate kinase (EC 2.7.1.71), encoded by WP_011237392.1 or WP_041646455.1 or WP_085938648.1.
- Phosphoenolpyruvate + Shikimate 5-phosphate <-> 5-O-(1-Carboxyvinyl)-3-phosphoshikimate + Phosphate in the cytosol. 3-phosphoshikimate 1-carboxyvinyltransferase (EC 2.5.1.19), encoded by WP_041645568.1 or WP_041645571.1.
- 5-O-(1-Carboxyvinyl)-3-phosphoshikimate -> Chorismate + Phosphate in the cytosol. Chorismate synthase (EC 4.2.3.5), encoded by WP_011238496.1.
- Chorismate + L-Glutamine -> Anthranilate + L-Glutamate + H+ + Pyruvate in the cytosol. Anthranilate synthase (EC 4.1.3.27), encoded by WP_011238175.1 and WP_011238188.1.
- Anthranilate + 5-Phospho-alpha-D-ribose 1-diphosphate -> Diphosphate + N-(5-Phospho-D-ribosyl)anthranilate in the cytosol. Anthranilate phosphoribosyltransferase (EC 2.4.2.18), encoded by WP_011238015.1 or WP_011238189.1.
- N-(5-Phospho-D-ribosyl)anthranilate -> 1-(2-Carboxyphenylamino)-1-deoxy-D-ribulose 5-phosphate in the cytosol. Phosphoribosylanthranilate isomerase (irreversible) (EC 5.3.1.24), encoded by WP_011238506.1.
- 1-(2-Carboxyphenylamino)-1-deoxy-D-ribulose 5-phosphate + H+ -> C'-(3-Indolyl)-glycerol 3-phosphate + CO2 + H2O in the cytosol. Indole-3-glycerol-phosphate synthase (EC 4.1.1.48), encoded by WP_011238190.1.
- C'-(3-Indolyl)-glycerol 3-phosphate + L-Serine -> Glyceraldehyde 3-phosphate + H2O + L-Tryptophan in the cytosol. Tryptophan synthase (indoleglycerol phosphate) (EC 4.2.1.20), encoded by (WP_011238139.1 and WP_011238508.1) or (WP_011238508.1 and WP_041646371.1).
- H2O + L-Tryptophan <-> Indole + Ammonium + Pyruvate in the cytosol. Tryptophanase (L-tryptophan) (EC 4.1.99.1), encoded by WP_011236171.1.
- Indole + L-Serine -> H2O + L-Tryptophan in the cytosol. Tryptophan synthase (indole) (EC 4.2.1.20), encoded by WP_041646371.1.
- C'-(3-Indolyl)-glycerol 3-phosphate -> Glyceraldehyde 3-phosphate + Indole in the cytosol. Tryptophan synthase (indoleglycerol phosphate) (EC 4.2.1.20), encoded by WP_011238508.1.
- 2-Oxoglutarate + L-Phenylalanine <-> L-Glutamate + Phenylpyruvate in the cytosol. Phenylalanine transaminase (EC 2.6.1.9), encoded by WP_011236102.1 or WP_011236165.1 or WP_011236377.1 or WP_011238020.1 or WP_011238893.1.
- 2-Oxoglutarate + L-Tyrosine <-> 3-(4-Hydroxyphenyl)pyruvate + L-Glutamate in the cytosol. Tyrosine transaminase (EC 2.6.1.1, 2.6.1.5, 2.6.1.57), encoded by WP_011236165.1 or WP_011238020.1 or WP_011238893.1.
- 3-(4-Hydroxyphenyl)pyruvate + Coenzyme A + Ferredoxin (oxidized form 4:2) <-> CO2 + H+ + 4 Hydroxyphenylacetyl CoA C29H42N7O18P3S + Ferredoxin (reduced form 4:2) in the cytosol. Indolepyruvate ferredoxin oxidoreductase (hydroxyphenylpyvurate), encoded by WP_011235928.1 and WP_011235929.1.
- Coenzyme A + Phenylpyruvate + Ferredoxin (oxidized form 4:2) <-> CO2 + H+ + Phenylacetyl-CoA + Ferredoxin (reduced form 4:2) in the cytosol. Indolepyruvate ferredoxin oxidoreductase (phenylpyvurate), encoded by WP_011235928.1 and WP_011235929.1.
- Coenzyme A + Indolepyruvate + Ferredoxin (oxidized form 4:2) <-> CO2 + H+ + Ferredoxin (reduced form 4:2) + S-2-(indol-3-yl)acetyl-CoA in the cytosol. Indolepyruvate ferredoxin oxidoreductase, encoded by WP_011235928.1 and WP_011235929.1.
- Chorismate -> Prephenate in the cytosol. Chorismate mutase (EC 5.4.99.5), encoded by WP_011236343.1.
- Nicotinamide adenine dinucleotide + Prephenate -> 3-(4-Hydroxyphenyl)pyruvate + CO2 + Nicotinamide adenine dinucleotide - reduced in the cytosol. Prephenate dehydrogenase (EC 1.3.1.12), encoded by WP_041645571.1.
- H+ + Prephenate -> CO2 + H2O + Phenylpyruvate in the cytosol. Prephenate dehydratase (EC 4.2.1.91), encoded by WP_011236343.1.
- H+ + Indolepyruvate <-> CO2 + Indole 3 acetaldehyde in the cytosol. Indole 3 pyruvate decarboxylase (EC 4.1.1.74), encoded by WP_011239519.1.
- H2O + Phosphotyrosine -> Phosphate + L-Tyrosine in the periplasm. Phospho-L-tyrosine phosphatase (periplasmic), no gene assigned.

Genes: WP_011238015.1, WP_011238189.1, WP_011238175.1, WP_011238188.1, WP_011236343.1, WP_011238496.1, WP_011236391.1, WP_011239232.1, WP_011237089.1, WP_011237392.1, WP_011235987.1, WP_011236659.1, WP_011238190.1, WP_011239519.1, WP_011235928.1, WP_011235929.1, WP_011236102.1, WP_011236165.1, WP_011236377.1, WP_011238020.1, WP_011238893.1, WP_041645571.1, WP_011238506.1, WP_041645568.1, WP_041646938.1, WP_041646455.1, WP_085938648.1, WP_011236171.1, WP_011238139.1, WP_011238508.1, WP_041646371.1